Organism: Homo sapiens
Evidence: text mining, prediction, high-throughput screens or automatic expansion of pathway diagrams; not curated as such by hand

Text-mined or predicted regulation:
- STAT5A (Signal transducer and activator of transcription 5A) induces transcription of [this gene product] [ExTRI, GEREDB; PMID 11119255]
- Transcription factors without a cited paper, each regulates transcription of [this gene product]: PRDM1 [ARACNe-GTEx, ReMap, DoRothEA confidence C]; STAT1 [PAZAR, DoRothEA confidence D]; ZNF165 [ReMap, DoRothEA confidence D]

Target: IL18
Identifier: Q14116
Protein name: Interleukin-18